Lipid metabolism > fatty acid biosynthesis > fatty acid desaturation > electron supply > NADH:cytochrome-b5 reductase (CBR1)
Olea europaea, MapMan bin assignment (PLAZA 5.0)

Identifier: 5.1.7.1.1
Parent bin: Lipid metabolism > fatty acid biosynthesis > fatty acid desaturation > electron supply

Genes assigned to this bin (4):
- Oeu029774.2
- Oeu032948.1
- Oeu043957.1
- Oeu044205.1
